# Nucleotide excision repair - Komagataeibacter medellinensis
KEGG pathway gxy03420
Organism: Komagataeibacter medellinensis (Prokaryotes > Bacteria > Alphaproteobacteria > Komagataeibacter)
Genes are placed on KEGG's reference pathway by orthology. The organism may not use every step.
Class: Genetic Information Processing > Replication and repair

Genes
  GLX_05530: transcription-repair coupling factor [K03723; EC 5.6.2.4]
  uvrA (GLX_14880): excinuclease UvrABC subunit [K03701]
  uvrA (GLX_24460): excinuclease UvrABC subunit [K03701]
  uvrB (GLX_26150): excinuclease UvrABC subunit [K03702]
  uvrC (GLX_06960): excinuclease UvrABC subunit [K03703]
